MapMan bin: Lipid metabolism > sphingolipid biosynthesis > sphingolipid fatty acid 2-hydroxylase (FAH)
Species: Petunia axillaris
Database: MapMan bin assignment (PLAZA 5.0)
Identifier: 5.4.11
Parent bin: Lipid metabolism > sphingolipid biosynthesis

Genes assigned to this bin (3):
- Peaxi162Scf00395g00062
- Peaxi162Scf00395g00069
- Peaxi162Scf00395g00713
